Sulfur relay system - Hordeum vulgare subsp. vulgare (domesticated barley)
KEGG pathway hvg04122
Organism: Hordeum vulgare subsp. vulgare (domesticated barley) (Eukaryotes > Plants > Monocots > Grass family)
Genes are placed on KEGG's reference pathway by orthology. The organism may not use every step.
Class: Genetic Information Processing > Folding, sorting and degradation

Ubiquitin and ubiquitin-like proteins (Ubls) are signalling messengers that control many cellular functions, such as cell proliferation, apoptosis, and DNA repair. It is suggested that Ub-protein modification evolved from prokaryotic sulfurtransfer systems. Molybdenum cofactor (Moco) and thiamin are sulfur-containing cofactors whose biosynthesis includes a key sulfur transfer step that uses unique sulfur carrier proteins, MoaD and ThiS. Ubiquitin, MoaD, and ThiS are all structurally related proteins whose C-termini are activated through adenylation by homologous E1-like enzymes. s2T biosynthesis may share similar chemistry with Moco and thiamin synthesis. In Saccharomyces cerevisiae, Urm1 and Uba4 function as part of a ubl protein conjugation system, though they have sequence homology to bacterial sulfur-transfer enzymes and the ability to function in sulfur transfer.

[Interactions and regulation (reference wiring, genes placed by orthology)]
- 123397176 [CTU1] activates 123396041 [CTU2].
- 123452432 [iscS] activates 123410263 [MOCS3].
- 123396518 [URM1] activates 123410263 [MOCS3].
- 123427146 [MOCS2B] binds 123410263 [MOCS3] and 123402039 [MOCS2A].

[Genes]
- 123427146: molybdopterin synthase catalytic subunit-like [K03635; EC 2.8.1.12]
- 123426919: cyclic pyranopterin monophosphate synthase [K03637; EC 4.6.1.17]
- 123452749: GTP 3',8-cyclase [K03639; EC 4.1.99.22]
- 123452432: cysteine desulfurase [K04487; EC 2.8.1.7]
- 123410263: adenylyltransferase and sulfurtransferase [K11996; EC 2.7.7.80, 2.8.1.11]
- 123396518: ubiquitin related modifier 1 [K12161]
- 123397176: cytoplasmic tRNA 2-thiolation protein 1 [K14168; EC 2.7.7.-]
- 123396041: cytoplasmic tRNA 2-thiolation protein 2 [K14169]
- 123402039: molybdopterin synthase sulfur carrier subunit [K21232]
